Urate degradation in Paracoccus sigandri

Class: Purine metabolism. Proteins placed by automatic annotation (unreviewed entries).

Other members. Genes: puuE (D3P05_16345, A0A419A3T1)
